# Valine, leucine and isoleucine degradation - Betta splendens (Siamese fighting fish)
KEGG pathway bspl00280
Organism: Betta splendens (Siamese fighting fish) (Eukaryotes > Animals > Fishes > other Teleostei)
The steps and any description are KEGG's general ones. This genome's genes are matched to them by orthology.
Class: Metabolism > Amino acid metabolism

Leucine degradation, leucine => acetoacetate + acetyl-CoA (module M00036, complete in this genome):
1) L-Leucine <=> 4-Methyl-2-oxopentanoate. L-Leucine + 2-Oxoglutarate <=> 4-Methyl-2-oxopentanoate + L-Glutamate (R01090, EC 2.6.1.42). Catalysed by branched-chain amino acid aminotransferase: bcat2 (114860595), bcat1 (114863208).
2) 4-Methyl-2-oxopentanoate + Enzyme N6-(lipoyl)lysine => [Dihydrolipoyllysine-residue (2-methylpropanoyl)transferase] S-(3-methylbutanoyl)dihydrolipoyllysine. 4-Methyl-2-oxopentanoate + Thiamin diphosphate <=> 3-Methyl-1-hydroxybutyl-ThPP + CO2 (R07601, EC 1.2.4.4). Catalysed by 2-oxoisovalerate dehydrogenase E1 component subunit alpha: bckdha (114867526); 2-oxoisovalerate dehydrogenase E1 component subunit beta: bckdhb (114843324). Then: 3-Methyl-1-hydroxybutyl-ThPP + Enzyme N6-(lipoyl)lysine <=> [Dihydrolipoyllysine-residue (2-methylpropanoyl)transferase] S-(3-methylbutanoyl)dihydrolipoyllysine + Thiamin diphosphate (R07602, EC 1.2.4.4). Catalysed by 2-oxoisovalerate dehydrogenase E1 component subunit alpha: bckdha; 2-oxoisovalerate dehydrogenase E1 component subunit beta: bckdhb.
3) [Dihydrolipoyllysine-residue (2-methylpropanoyl)transferase] S-(3-methylbutanoyl)dihydrolipoyllysine => 3-Methylbutanoyl-CoA + Enzyme N6-(dihydrolipoyl)lysine. 3-Methylbutanoyl-CoA + Enzyme N6-(dihydrolipoyl)lysine <=> CoA + [Dihydrolipoyllysine-residue (2-methylpropanoyl)transferase] S-(3-methylbutanoyl)dihydrolipoyllysine (R04097, EC 2.3.1.168). Catalysed by 2-oxoisovalerate dehydrogenase E2 component (dihydrolipoyl transacylase): dbt (114853890).
4) Enzyme N6-(dihydrolipoyl)lysine => Enzyme N6-(lipoyl)lysine. Enzyme N6-(dihydrolipoyl)lysine + NAD+ <=> Enzyme N6-(lipoyl)lysine + NADH + H+ (R07618, EC 1.8.1.4). Catalysed by dihydrolipoyl dehydrogenase: dldh (114857526).
5) From the product of step 3: 3-Methylbutanoyl-CoA => 3-Methylcrotonyl-CoA. 3-Methylbutanoyl-CoA + FAD <=> 3-Methylcrotonyl-CoA + FADH2 (R04095, EC 1.3.8.4, 1.3.8.7). Catalysed by acyl-CoA dehydrogenase: acadm (114844757); isovaleryl-CoA dehydrogenase: ivd (114848996).
6) 3-Methylcrotonyl-CoA => 3-Methylglutaconyl-CoA. ATP + 3-Methylcrotonyl-CoA + HCO3- <=> ADP + Orthophosphate + 3-Methylglutaconyl-CoA (R04138, EC 6.4.1.4). Catalysed by 3-methylcrotonyl-CoA carboxylase alpha subunit: mccc1 (114853449); 3-methylcrotonyl-CoA carboxylase beta subunit: si:ch211-198n5.11 (114853592), mccc2 (114862006).
7) 3-Methylglutaconyl-CoA <=> (S)-3-Hydroxy-3-methylglutaryl-CoA. (S)-3-Hydroxy-3-methylglutaryl-CoA <=> 3-Methylglutaconyl-CoA + H2O (R02085, EC 4.2.1.18). Catalysed by methylglutaconyl-CoA hydratase: auh (114866979).
8) (S)-3-Hydroxy-3-methylglutaryl-CoA => Acetoacetate. (S)-3-Hydroxy-3-methylglutaryl-CoA <=> Acetyl-CoA + Acetoacetate (R01360, EC 4.1.3.4). Catalysed by hydroxymethylglutaryl-CoA lyase: hmgcll1 (114841765), hmgcl (114848113).

Propanoyl-CoA metabolism, propanoyl-CoA => succinyl-CoA (module M00741, complete in this genome):
1) Propanoyl-CoA => (S)-Methylmalonyl-CoA. ATP + Propanoyl-CoA + HCO3- <=> ADP + Orthophosphate + (S)-Methylmalonyl-CoA (R01859, EC 6.4.1.3). Catalysed by propionyl-CoA carboxylase alpha subunit: pcca (114841796); propionyl-CoA carboxylase beta subunit: pccb (114848364).
2) (S)-Methylmalonyl-CoA <=> (R)-Methylmalonyl-CoA. (R)-Methylmalonyl-CoA <=> (S)-Methylmalonyl-CoA (R02765, EC 5.1.99.1). Catalysed by methylmalonyl-CoA/ethylmalonyl-CoA epimerase: mcee (114851959).
3) (R)-Methylmalonyl-CoA <=> Succinyl-CoA (R00833, EC 5.4.99.2). Catalysed by methylmalonyl-CoA mutase: mmut (114849688).

Further reactions:
3-Methyl-2-oxobutanoic acid + Thiamin diphosphate => 2-Methyl-1-hydroxypropyl-ThPP. 3-Methyl-2-oxobutanoic acid + Thiamin diphosphate <=> 2-Methyl-1-hydroxypropyl-ThPP + CO2 (R07599, EC 1.2.4.4). Catalysed by 2-oxoisovalerate dehydrogenase E1 component subunit alpha: bckdha; 2-oxoisovalerate dehydrogenase E1 component subunit beta: bckdhb.
2-Methyl-1-hydroxypropyl-ThPP + Enzyme N6-(lipoyl)lysine <=> [Dihydrolipoyllysine-residue (2-methylpropanoyl)transferase] S-(2-methylpropanoyl)dihydrolipoyllysine + Thiamin diphosphate (R07600, EC 1.2.4.4). Catalysed by 2-oxoisovalerate dehydrogenase E1 component subunit alpha: bckdha; 2-oxoisovalerate dehydrogenase E1 component subunit beta: bckdhb.
(S)-3-Methyl-2-oxopentanoic acid + Thiamin diphosphate => 2-Methyl-1-hydroxybutyl-ThPP. (S)-3-Methyl-2-oxopentanoic acid + Thiamin diphosphate <=> 2-Methyl-1-hydroxybutyl-ThPP + CO2 (R07603, EC 1.2.4.4). Catalysed by 2-oxoisovalerate dehydrogenase E1 component subunit alpha: bckdha; 2-oxoisovalerate dehydrogenase E1 component subunit beta: bckdhb.
Enzyme N6-(lipoyl)lysine + 2-Methyl-1-hydroxybutyl-ThPP => [Dihydrolipoyllysine-residue (2-methylpropanoyl)transferase] S-(2-methylbutanoyl)dihydrolipoyllysine + Thiamin diphosphate. 2-Methyl-1-hydroxybutyl-ThPP + Enzyme N6-(lipoyl)lysine <=> [Dihydrolipoyllysine-residue (2-methylpropanoyl)transferase] S-(2-methylbutanoyl)dihydrolipoyllysine + Thiamin diphosphate (R07604, EC 1.2.4.4). Catalysed by 2-oxoisovalerate dehydrogenase E1 component subunit alpha: bckdha; 2-oxoisovalerate dehydrogenase E1 component subunit beta: bckdhb.
[Dihydrolipoyllysine-residue (2-methylpropanoyl)transferase] S-(2-methylbutanoyl)dihydrolipoyllysine => (S)-2-Methylbutanoyl-CoA + Enzyme N6-(dihydrolipoyl)lysine. (S)-2-Methylbutanoyl-CoA + Enzyme N6-(dihydrolipoyl)lysine <=> CoA + [Dihydrolipoyllysine-residue (2-methylpropanoyl)transferase] S-(2-methylbutanoyl)dihydrolipoyllysine (R03174, EC 2.3.1.168). Catalysed by 2-oxoisovalerate dehydrogenase E2 component (dihydrolipoyl transacylase): dbt.
(S)-2-Methylbutanoyl-CoA => 2-Methylbut-2-enoyl-CoA. (S)-2-Methylbutanoyl-CoA + Acceptor <=> 2-Methylbut-2-enoyl-CoA + Reduced acceptor (R03172, EC 1.3.8.1, 1.3.8.5, 1.3.8.7). Catalysed by butyryl-CoA dehydrogenase: acads (114866468); acyl-CoA dehydrogenase: acadm; short-chain 2-methylacyl-CoA dehydrogenase: acadsb (114845928).
2-Methylbut-2-enoyl-CoA => (2S,3S)-3-Hydroxy-2-methylbutanoyl-CoA. (2S,3S)-3-Hydroxy-2-methylbutanoyl-CoA <=> 2-Methylbut-2-enoyl-CoA + H2O (R04204, EC 4.2.1.17). Catalysed by enoyl-CoA hydratase: echs1 (114841772); enoyl-CoA hydratase / 3-hydroxyacyl-CoA dehydrogenase / 3,2-trans-enoyl-CoA isomerase: ehhadh (114847834); enoyl-CoA hydratase / long-chain 3-hydroxyacyl-CoA dehydrogenase: hadhab (114848644).
(2S,3S)-3-Hydroxy-2-methylbutanoyl-CoA <=> 2-Methylacetoacetyl-CoA. (2S,3S)-3-Hydroxy-2-methylbutanoyl-CoA + NAD+ <=> 2-Methylacetoacetyl-CoA + NADH + H+ (R04203, EC 1.1.1.178, 1.1.1.35). Catalysed by 3-hydroxyacyl-CoA dehydrogenase: hadh (114862410); enoyl-CoA hydratase / 3-hydroxyacyl-CoA dehydrogenase / 3,2-trans-enoyl-CoA isomerase: ehhadh; 3-hydroxyacyl-CoA dehydrogenase / 3-hydroxy-2-methylbutyryl-CoA dehydrogenase: hsd17b10 (114859022).
2-Methylacetoacetyl-CoA => Propanoyl-CoA + Acetyl-CoA. Propanoyl-CoA + Acetyl-CoA <=> CoA + 2-Methylacetoacetyl-CoA (R00927, EC 2.3.1.16). Catalysed by acetyl-CoA acyltransferase 2: acaa2 (114863021); acetyl-CoA acyltransferase: hadhb (114849605); acetyl-CoA acyltransferase 1: acaa1 (114857700).
Acetyl-CoA <=> Acetoacetyl-CoA. 2 Acetyl-CoA <=> CoA + Acetoacetyl-CoA (R00238, EC 2.3.1.16, 2.3.1.9). Catalysed by acetyl-CoA C-acetyltransferase: acat2 (114849516), acat1 (114869184); acetyl-CoA acyltransferase 2: acaa2; acetyl-CoA acyltransferase: hadhb; acetyl-CoA acyltransferase 1: acaa1.
Acetyl-CoA + Acetoacetyl-CoA => (S)-3-Hydroxy-3-methylglutaryl-CoA. (S)-3-Hydroxy-3-methylglutaryl-CoA + CoA <=> Acetyl-CoA + H2O + Acetoacetyl-CoA (R01978, EC 2.3.3.10). Catalysed by hydroxymethylglutaryl-CoA synthase: hmgcs1 (114867240).
[Dihydrolipoyllysine-residue (2-methylpropanoyl)transferase] S-(2-methylpropanoyl)dihydrolipoyllysine => 2-Methylpropanoyl-CoA + Enzyme N6-(dihydrolipoyl)lysine. 2-Methylpropanoyl-CoA + Enzyme N6-(dihydrolipoyl)lysine <=> CoA + [Dihydrolipoyllysine-residue (2-methylpropanoyl)transferase] S-(2-methylpropanoyl)dihydrolipoyllysine (R02662, EC 2.3.1.168). Catalysed by 2-oxoisovalerate dehydrogenase E2 component (dihydrolipoyl transacylase): dbt.
2-Methylpropanoyl-CoA => 2-Methylprop-2-enoyl-CoA. 2-Methylpropanoyl-CoA + Acceptor <=> 2-Methylprop-2-enoyl-CoA + Reduced acceptor (R02661, EC 1.3.8.1, 1.3.8.5, 1.3.8.7, 1.3.99.-). Catalysed by butyryl-CoA dehydrogenase: acads; acyl-CoA dehydrogenase: acadm; short-chain 2-methylacyl-CoA dehydrogenase: acadsb; isobutyryl-CoA dehydrogenase: acad8 (114867880).
2-Methylprop-2-enoyl-CoA => (S)-3-Hydroxyisobutyryl-CoA. 2-Methylprop-2-enoyl-CoA + H2O <=> (S)-3-Hydroxyisobutyryl-CoA (R04224, EC 4.2.1.17). Catalysed by enoyl-CoA hydratase: echs1; enoyl-CoA hydratase / 3-hydroxyacyl-CoA dehydrogenase / 3,2-trans-enoyl-CoA isomerase: ehhadh; enoyl-CoA hydratase / long-chain 3-hydroxyacyl-CoA dehydrogenase: hadhab.
(S)-3-Hydroxyisobutyryl-CoA => (S)-3-Hydroxyisobutyrate. (S)-3-Hydroxyisobutyryl-CoA + H2O <=> CoA + (S)-3-Hydroxyisobutyrate (R05064, EC 3.1.2.4). Catalysed by 3-hydroxyisobutyryl-CoA hydrolase: hibch (114847182).
(S)-3-Hydroxyisobutyrate <=> (S)-Methylmalonate semialdehyde. (S)-3-Hydroxyisobutyrate + NAD+ <=> (S)-Methylmalonate semialdehyde + NADH + H+ (R05066, EC 1.1.1.31). Catalysed by 3-hydroxyisobutyrate dehydrogenase: hibadhb (114843658), hibadha (114865810).
(S)-Methylmalonate semialdehyde => Methylmalonate. (S)-Methylmalonate semialdehyde + NAD+ + H2O <=> Methylmalonate + NADH + H+ (R03869, EC 1.2.1.3). Catalysed by aldehyde dehydrogenase (NAD+): 114843283, aldh16a1 (114859954), 114867671, 114867672, aldh3a2b (114869740); aldehyde dehydrogenase family 9 member A1: aldh9a1b (114844019), aldh9a1a.1 (114853357); aldehyde dehydrogenase family 7 member A1: aldh7a1 (114854446).
Methylmalonate => (R)-Methylmalonyl-CoA. Methylmalonate + CoA + ATP <=> (R)-Methylmalonyl-CoA + AMP + Diphosphate (R03383, EC 6.2.1.-). Catalysed by malonyl-CoA/methylmalonyl-CoA synthetase: acsf3 (114851768).
(S)-Methylmalonate semialdehyde => Methylmalonate. Methylmalonate + Hydrogen peroxide <=> (S)-Methylmalonate semialdehyde + Oxygen + H2O (R03871, EC 1.2.3.1). Catalysed by aldehyde oxidase: aox6 (114845600).
3-Methylcrotonyl-CoA <=> 3-Hydroxyisovaleryl-CoA. 3-Hydroxyisovaleryl-CoA <=> 3-Methylcrotonyl-CoA + H2O (R04137, EC 4.2.1.17). Catalysed by enoyl-CoA hydratase: echs1; enoyl-CoA hydratase / 3-hydroxyacyl-CoA dehydrogenase / 3,2-trans-enoyl-CoA isomerase: ehhadh; enoyl-CoA hydratase / long-chain 3-hydroxyacyl-CoA dehydrogenase: hadhab.
Acetoacetate <=> Acetoacetyl-CoA. Succinyl-CoA + Acetoacetate <=> Succinate + Acetoacetyl-CoA (R00410, EC 2.8.3.5). Catalysed by 3-oxoacid CoA-transferase: oxct1a (114861476).
Acetoacetate => Acetoacetyl-CoA. ATP + Acetoacetate + CoA <=> AMP + Diphosphate + Acetoacetyl-CoA (R01357, EC 6.2.1.16). Catalysed by acetoacetyl-CoA synthetase: aacs (114862567).
L-Valine <=> 3-Methyl-2-oxobutanoic acid. L-Valine + 2-Oxoglutarate <=> 3-Methyl-2-oxobutanoic acid + L-Glutamate (R01214, EC 2.6.1.42). Catalysed by branched-chain amino acid aminotransferase: bcat2, bcat1.
(R)-3-Amino-2-methylpropanoate <=> 2-Methyl-3-oxopropanoate. (R)-3-Amino-2-methylpropanoate + Pyruvate <=> 2-Methyl-3-oxopropanoate + L-Alanine (R02050, EC 2.6.1.40). Catalysed by alanine-glyoxylate transaminase / (R)-3-amino-2-methylpropionate-pyruvate transaminase: agxt2 (114867407).
2-Methyl-3-oxopropanoate => Propanoyl-CoA. 2-Methyl-3-oxopropanoate + CoA + NAD+ <=> Propanoyl-CoA + CO2 + NADH + H+ (R00922, EC 1.2.1.27). Catalysed by malonate-semialdehyde dehydrogenase (acetylating) / methylmalonate-semialdehyde dehydrogenase: aldh6a1 (114848597), 114849337.
L-Isoleucine => (S)-3-Methyl-2-oxopentanoic acid. L-Isoleucine + H2O + Oxygen <=> (S)-3-Methyl-2-oxopentanoic acid + Ammonia + Hydrogen peroxide (R02197, EC 1.4.3.2). Catalysed by L-amino-acid oxidase: 114851219, 114851323, il4i1 (114868580).
L-Isoleucine <=> (S)-3-Methyl-2-oxopentanoic acid. L-Isoleucine + 2-Oxoglutarate <=> (S)-3-Methyl-2-oxopentanoic acid + L-Glutamate (R02199, EC 2.6.1.42). Catalysed by branched-chain amino acid aminotransferase: bcat2, bcat1.
L-3-Aminoisobutanoate <=> (S)-Methylmalonate semialdehyde. L-3-Aminoisobutanoate + 2-Oxoglutarate <=> (S)-Methylmalonate semialdehyde + L-Glutamate (R04188, EC 2.6.1.22). Catalysed by 4-aminobutyrate aminotransferase / (S)-3-amino-2-methylpropionate transaminase: abat (114861160).

Modules complete in this genome:
Leucine degradation, leucine => acetoacetate + acetyl-CoA (M00036)
Propanoyl-CoA metabolism, propanoyl-CoA => succinyl-CoA (M00741)
